Pathway: Retinol metabolism - Falco rusticolus (gyrfalcon)
KEGG pathway frs00830
Organism: Falco rusticolus (gyrfalcon) (Eukaryotes > Animals > Birds > Falconiformes)
Projected from a reference pathway through KEGG orthologs, so not all of it need apply to this organism.
Only part of this genome's gene assignments is listed here.
Class: Metabolism > Metabolism of cofactors and vitamins

## Reactions
* beta-Carotene => Retinal. beta-Carotene + Oxygen <=> 2 Retinal (R00032, EC 1.13.11.63). Catalysed by beta-carotene 15,15'-dioxygenase: BCO1 (119157814).
* Retinal => Retinoate. Retinal + NAD+ + H2O <=> Retinoate + NADH + H+ (R02123, EC 1.2.1.36). Catalysed by retinal dehydrogenase: ALDH1A1 (119141472), ALDH1A2 (119150746), ALDH1A3 (119151547).
* Retinoate => all-trans-18-Hydroxyretinoic acid. Retinoate + [Reduced NADPH---hemoprotein reductase] + Oxygen <=> all-trans-18-Hydroxyretinoic acid + [Oxidized NADPH---hemoprotein reductase] + H2O (R08390, EC 1.14.14.1, 1.14.14.-). Catalysed by cytochrome P450 family 2 subfamily C: 119153455; cytochrome P450 family 3 subfamily A: 119146476; cytochrome P450 family 26 subfamily A: 119153551; cytochrome P450 family 26 subfamily B: 119148319; cytochrome P450 family 26 subfamily C: 119153662.
* Retinoate => all-trans-5,6-Epoxyretinoic acid. Retinoate + NADPH + H+ + Oxygen <=> all-trans-5,6-Epoxyretinoic acid + NADP+ + H2O (R08391, EC 1.14.14.1). Catalysed by cytochrome P450 family 3 subfamily A: 119146476.
* Retinoate => all-trans-4-Hydroxyretinoic acid. Retinoate + [Reduced NADPH---hemoprotein reductase] + Oxygen <=> all-trans-4-Hydroxyretinoic acid + [Oxidized NADPH---hemoprotein reductase] + H2O (R08392, EC 1.14.14.1, 1.14.14.-). Catalysed by cytochrome P450 family 2 subfamily C: 119153455; cytochrome P450 family 3 subfamily A: 119146476; cytochrome P450 family 26 subfamily A: 119153551; cytochrome P450 family 26 subfamily B: 119148319; cytochrome P450 family 26 subfamily C: 119153662.
* Retinal => Retinoate. Retinal + Oxygen + H2O <=> Retinoate + Hydrogen peroxide (R02125, EC 1.2.3.1). Catalysed by aldehyde oxidase: AOX1 (119152784).
* 11-cis-Retinal <=> 11-cis-Retinol. 11-cis-Retinol + NAD+ <=> 11-cis-Retinal + NADH + H+ (R03048, EC 1.1.1.-). Catalysed by retinol dehydrogenase 10: RDH10 (119144007).
* 11-cis-Retinal <=> 11-cis-Retinol. 11-cis-Retinol + NADP+ <=> 11-cis-Retinal + NADPH + H+ (R08380, EC 1.1.1.-). Catalysed by retinol dehydrogenase 10: RDH10.
* 9-cis-Retinal => 9-cis-Retinoic acid. 9-cis-Retinal + Oxygen + H2O <=> 9-cis-Retinoic acid + Hydrogen peroxide (R08384, EC 1.2.3.1). Catalysed by aldehyde oxidase: AOX1.
* 9-cis-Retinal => 9-cis-Retinoic acid. 9-cis-Retinal + NAD+ + H2O <=> 9-cis-Retinoic acid + NADH + H+ (R08385, EC 1.2.1.36). Catalysed by retinal dehydrogenase: ALDH1A1, ALDH1A2, ALDH1A3.
* Retinol <=> Retinal. Retinol + NAD+ <=> Retinal + NADH + H+ (R02124, EC 1.1.1.1, 1.1.1.105). Catalysed by S-(hydroxymethyl)glutathione dehydrogenase / alcohol dehydrogenase: 119144446; dehydrogenase/reductase SDR family member 7C: DHRS7C (119157748).
* Retinyl ester => Retinol. Retinyl palmitate + H2O <=> Retinol + Hexadecanoic acid (R02368, EC 3.1.1.-). Catalysed by patatin-like phospholipase domain-containing protein 4: PNPLA4 (119143339).
* Retinol <=> Retinal. Retinol + NADP+ <=> Retinal + NADPH + H+ (R08379, EC 1.1.1.-). Catalysed by retinol dehydrogenase 8: 119155488, RDH8 (119158745); retinol dehydrogenase 10: RDH10.
* Retinyl ester => 11-cis-Retinol. Retinyl ester + H2O <=> 11-cis-Retinol + Fatty acid (R08388, EC 3.1.1.64). Catalysed by retinoid isomerohydrolase / lutein isomerase: RPE65 (119155367).
